MapMan bin: Protein homeostasis > ubiquitin-proteasome system > N-degron pathways > Arg/N-degron pathway > N-terminal modification
Species: Cucumis sativus
Database: MapMan bin assignment (MapMan store resource 536)
Identifier: 19.2.1.2.1
Parent bin: Protein homeostasis > ubiquitin-proteasome system > N-degron pathways > Arg/N-degron pathway
Child terms with annotated genes: Protein homeostasis > ubiquitin-proteasome system > N-degron pathways > Arg/N-degron pathway > N-terminal modification > cysteine oxidase (PCO) (4); Protein homeostasis > ubiquitin-proteasome system > N-degron pathways > Arg/N-degron pathway > N-terminal modification > arginyl-tRNA-protein transferase (ATE) (1); Protein homeostasis > ubiquitin-proteasome system > N-degron pathways > Arg/N-degron pathway > N-terminal modification > Nt-glutamine amidase (NTAQ) (1); Protein homeostasis > ubiquitin-proteasome system > N-degron pathways > Arg/N-degron pathway > N-terminal modification > Nt-asparagine amidase (NTAN) (1)

Protein homeostasis > ubiquitin-proteasome system > N-degron pathways > Arg/N-degron pathway > N-terminal modification > cysteine oxidase (PCO) (4):
csav3_1g003120, csav3_3g041620, csav3_4g012050, csav3_6g015320

Protein homeostasis > ubiquitin-proteasome system > N-degron pathways > Arg/N-degron pathway > N-terminal modification > arginyl-tRNA-protein transferase (ATE) (1):
- csav3_6g001760

Protein homeostasis > ubiquitin-proteasome system > N-degron pathways > Arg/N-degron pathway > N-terminal modification > Nt-glutamine amidase (NTAQ) (1):
csav3_3g039290

Protein homeostasis > ubiquitin-proteasome system > N-degron pathways > Arg/N-degron pathway > N-terminal modification > Nt-asparagine amidase (NTAN) (1):
csav3_3g032450
